Dbn1
Organism: Mus musculus (translated from human by orthology)
Evidence: text mining, prediction, high-throughput screens or automatic expansion of pathway diagrams; not curated as such by hand
Identifier: Q9QXS6
Protein name: Drebrin

Text-mined or predicted regulation:
1. Cdk5r1 (Cyclin-dependent kinase 5 activator 1) acts on Dbn1 [Sparser; PMID 23979715, 25945928, 27068241]
2. Cdk1 (Cyclin-dependent kinase 1) acts on Dbn1 [NetworKIN; PMID 17570479]
3. Prkca acts on Dbn1 [NetworKIN; PMID 17570479]
4. Transcription factors without a cited paper, each regulates transcription of Dbn1: Ctcf, Fos, Foxa1, Gata3, Stat1, Tfap2c [PAZAR, DoRothEA confidence D]; Egr1 [HOCOMOCO, PAZAR, ReMap, DoRothEA confidence B]; Elf1, Ets1, Kdm5b, Klf13, Klf9, Maz, Mbd3, Mxi1, Mycn, Mynn, Neurod1, Nfya, Rfx5, Thap1, Zbtb7a, Zkscan1 [ReMap, DoRothEA confidence D]; Rara [ARACNe-GTEx, ReMap, DoRothEA confidence C]
5. Phosphorylation at Ser141 by Cdk1 [KEA; PMID 17570479]
6. Phosphorylation at Ser142 by Cdk5r1 [Sparser; PMID 23979715, 25945928, 27068241]